One subsystem of EMBL GEMs Serinicoccus profundi MCCC 1A05965, a genome-scale metabolic model of Serinicoccus profundi MCCC 1A05965: 8 reactions and 6 genes.
The model file names no subsystems; reactions are grouped by the subsystem or pathway that their identifiers have in BiGG, VMH, KEGG or MetaCyc, so a group may be only a fragment of its pathway.

1. 4 hydroxyphenylacetate 3 monooxygenase FADH2, EC 1.14.14.9
   FADH2 + O2 + 4-Hydroxyphenylacetate -> FAD + H2O + 3-4-Dihydroxyphenylacetate  (cytosol)
   Genes: WP_010146889.1

2. 3 4 dihydroxyphenylacetate 2 3 dioxygenase, EC 1.13.11.15
   O2 + 3-4-Dihydroxyphenylacetate -> H+ + 2-Hydroxy-5-carboxymethylmuconate-Semialdehyde  (cytosol)

3. 4 carboxy 2 hydroxymuconate 6 semialdehyde dehydrogenase, EC 1.2.1.60
   H2O + NAD+ + 2-Hydroxy-5-carboxymethylmuconate-Semialdehyde -> 2 H+ + NADH + 5-Carboxymethyl-2-hydroxymuconate  (cytosol)
   Genes: WP_010149181.1

4. 5 carboxymethyl 2 hydroxymuconate delta isomerase, EC 5.3.3.10
   5-Carboxymethyl-2-hydroxymuconate -> 5-Carboxy-2-oxohept-3-enedioate  (cytosol)

5. 5 carboxy 2 oxohept 3 enedioate decarboxylation
   H+ + 5-Carboxy-2-oxohept-3-enedioate -> CO2 + 2-Hydroxyhepta-2-4-dienedioate  (cytosol)
   Genes: WP_010149068.1

6. 2hh24dd hydratase
   H2O + 2-Hydroxyhepta-2-4-dienedioate -> 4-Hydroxy-2-ketopimelate  (cytosol)

7. 4h2kpi Lyase, EC 4.1.2.52
   4-Hydroxy-2-ketopimelate -> Pyruvate + Succinic semialdehyde  (cytosol)
   Genes: WP_010146939.1 or WP_081480524.1

8. 4 hydroxyphenylacetate 3 monooxygenase nadh, EC 1.14.14.9
   H+ + NADH + O2 + 4-Hydroxyphenylacetate -> H2O + NAD+ + 3-4-Dihydroxyphenylacetate  (cytosol)
   Genes: WP_010146889.1 or WP_010146892.1

Subsystem: 4 hydroxyphenylacetate catabolism